# DNA damage response > nonhomologous end-joining (NHEJ) repair

Organism: Glycine max
Source: MapMan bin assignment (MapMan store resource 533)

DNA damage response > nonhomologous end-joining (NHEJ) repair > Ku70-Ku80 helicase complex (5):
- glyma.06g244300
- glyma.10g297800
- glyma.17g005800
- LOC100775475 (ATP-dependent DNA helicase 2 subunit KU70)
- LOC100781545 (ATP-dependent DNA helicase 2 subunit KU80)

DNA damage response > nonhomologous end-joining (NHEJ) repair > KU-helicase-associated DNA exonuclease (WEX) (2):
- glyma.11g254800
- LOC100801291 (Werner Syndrome-like exonuclease)

DNA damage response > nonhomologous end-joining (NHEJ) repair > LIG4-XRCC4 ligase complex (4):
glyma.09g060100 LOC100797038 LOC100798519 LOC100816002

DNA damage response > nonhomologous end-joining (NHEJ) repair > protein ADP-ribosyltransferase (PARP3) (2):
LOC100788978, PARP3

DNA damage response > nonhomologous end-joining (NHEJ) repair > DNA ligase (LIG6) (1):
- LOC100807673 (DNA ligase 6)

Identifier: 14.4
Parent bin: DNA damage response
Child terms with annotated genes: DNA damage response > nonhomologous end-joining (NHEJ) repair > Ku70-Ku80 helicase complex (5); DNA damage response > nonhomologous end-joining (NHEJ) repair > KU-helicase-associated DNA exonuclease (WEX) (2); DNA damage response > nonhomologous end-joining (NHEJ) repair > LIG4-XRCC4 ligase complex (4); DNA damage response > nonhomologous end-joining (NHEJ) repair > protein ADP-ribosyltransferase (PARP3) (2); DNA damage response > nonhomologous end-joining (NHEJ) repair > DNA ligase (LIG6) (1)
